A KEGG organism pathway
Organism: Infirmifilum lucidum (Prokaryotes > Archaea > Thermoproteota > Infirmifilum)
The steps and any description are KEGG's general ones. This genome's genes are matched to them by orthology.
Only part of this genome's gene assignments is listed here.

## Reactions
- 1D-myo-Inositol 3-phosphate => myo-Inositol. 1D-myo-Inositol 3-phosphate + H2O <=> myo-Inositol + Orthophosphate (R01187, EC 3.1.3.25). Catalysed by myo-inositol-1(or 4)-monophosphatase: IG193_06595.
- Inositol 1-phosphate => myo-Inositol. Inositol 1-phosphate + H2O <=> myo-Inositol + Orthophosphate (R01185, EC 3.1.3.25). Catalysed by myo-inositol-1(or 4)-monophosphatase: IG193_06595.
- Glycerone phosphate => D-Glyceraldehyde 3-phosphate. D-Glyceraldehyde 3-phosphate <=> Glycerone phosphate (R01015, EC 5.3.1.1). Catalysed by triosephosphate isomerase (TIM): tpiA (IG193_03235).
- 1D-myo-Inositol 3-phosphate => CDP-1L-myo-inositol. CTP + 1D-myo-Inositol 3-phosphate <=> Diphosphate + CDP-1L-myo-inositol (R09669, EC 2.7.7.74). Catalysed by 1L-myo-inositol 1-phosphate cytidylyltransferase: IG193_09070.
- myo-Inositol 4-phosphate => myo-Inositol. myo-Inositol 4-phosphate + H2O <=> myo-Inositol + Orthophosphate (R01186, EC 3.1.3.25). Catalysed by myo-inositol-1(or 4)-monophosphatase: IG193_06595.
- D-Glucose 6-phosphate <=> 1D-myo-Inositol 3-phosphate (R07324, EC 5.5.1.4). Catalysed by myo-inositol-1-phosphate synthase: IG193_01295.

Name of this pathway: Inositol phosphate metabolism - Infirmifilum lucidum
KEGG pathway thel00562
Class: Metabolism > Carbohydrate metabolism
